Chorismate biosynthesis in Methylogaea oryzae

Class: Metabolic intermediate biosynthesis. Proteins placed by automatic annotation (unreviewed entries).

Sub-pathway: chorismate from D-erythrose 4-phosphate and phosphoenolpyruvate
Step 2 of 7: 3-dehydroquinate synthase (EC 4.2.3.4). Genes: aroB_2 (MoryE10_32630, A0A8D4VU29)
  7-phospho-2-dehydro-3-deoxy-D-arabino-heptonate = 3-dehydroquinate + phosphate [RHEA:21968]
Step 3 of 7: 3-dehydroquinate dehydratase (EC 4.2.1.10). Genes: aroQ (MoryE10_31410, A0A8D4VUJ6)
  3-dehydroquinate = 3-dehydroshikimate + H2O [RHEA:21096]
Step 4 of 7: shikimate dehydrogenase (NADP(+)) (EC 1.1.1.25). Genes: aroE (MoryE10_04790, A0A8D4VL63), aroE (MoryE10_31510, A0A8D4VR21)
  shikimate + NADP(+) = 3-dehydroshikimate + NADPH + H(+) [RHEA:17737]
Step 5 of 7: shikimate kinase (EC 2.7.1.71). Genes: aroK (MoryE10_32640, A0A8D5AIL4)
  shikimate + ATP = 3-phosphoshikimate + ADP + H(+) [RHEA:13121]
Step 6 of 7: 3-phosphoshikimate 1-carboxyvinyltransferase (EC 2.5.1.19). Genes: aroA (MoryE10_22920, A0A8D5AL22)
  3-phosphoshikimate + phosphoenolpyruvate = 5-O-(1-carboxyvinyl)-3-phosphoshikimate + phosphate [RHEA:21256]
Step 7 of 7: chorismate synthase (EC 4.2.3.5). Genes: aroC (MoryE10_10910, A0A8D5ALU9)
  5-O-(1-carboxyvinyl)-3-phosphoshikimate = chorismate + phosphate [RHEA:21020]
